Organism: Magnolia biondii
Source: MapMan bin assignment (PLAZA 5.0)

Genes assigned to this bin (1):
- MBI03_g13502_MAGBIO

MapMan bin: Cell cycle organisation > organelle division > plastid division > dynamin-like protein (ARC5)
Identifier: 13.6.1.3
Parent bin: Cell cycle organisation > organelle division > plastid division
